Organism: Musa acuminata
Source: MapMan bin assignment (PLAZA 5.0)

Genes assigned to this bin (1):
- Ma11_g14880

MapMan bin: Amino acid metabolism > biosynthesis > glutamate family > glutamate-derived amino acids > ornithine > N-acetylglutamate kinase
Identifier: 4.1.1.1.1.2
Parent bin: Amino acid metabolism > biosynthesis > glutamate family > glutamate-derived amino acids > ornithine
